Cell wall organisation > hemicellulose > arabinogalactan > biosynthesis > beta-1,3-galactosyltransferase *(B3GALT1/2/3)
Solanum tuberosum, MapMan bin assignment (Mercator4 v7, UniTato)

Identifier: 21.2.5.1.1
Parent bin: Cell wall organisation > hemicellulose > arabinogalactan > biosynthesis

Genes assigned to this bin (8):
- Soltu.DM.12G023270
- Soltu.DM.08G018430
- Soltu.DM.11G010530
- Soltu.DM.07G026350
- Soltu.DM.12G021610
- Soltu.DM.12G003970
- Soltu.DM.11G016240
- Soltu.DM.07G017720
